Phosphatidylglycerol biosynthesis in Brevibacillus fluminis

Class: Phospholipid metabolism. Proteins placed by automatic annotation (unreviewed entries).

Sub-pathway: phosphatidylglycerol from CDP-diacylglycerol
Step 1 of 2: CDP-diacylglycerol--glycerol-3-phosphate 1-phosphatidyltransferase (EC 2.7.8.5). Genes: pgsA (EDM56_03340, A0A3M8DUE2)
  a CDP-1,2-diacyl-sn-glycerol + sn-glycerol 3-phosphate = a 1,2-diacyl-sn-glycero-3-phospho-(1'-sn-glycero-3'-phosphate) + CMP + H(+) [RHEA:12593]

Not placed at a step:
Other members. Genes: EDM56_24760 (A0A3M8D4E4)
